Organism: Mesitornis unicolor. Proteins placed by automatic annotation (unreviewed entries).

Sub-pathway: succinate from succinyl-CoA (ligase route)
Step 1 of 1: succinate--CoA ligase (ADP-forming) (EC 6.2.1.5). Genes: N332_09977 (A0A091SF37)
  succinate + ATP + CoA = succinyl-CoA + ADP + phosphate [RHEA:17661]
Step 1 of 1: succinate--CoA ligase (GDP-forming) (EC 6.2.1.4). Genes: N332_12706 (A0A091QN89)
  GTP + succinate + CoA = succinyl-CoA + GDP + phosphate [RHEA:22120]

Sub-pathway: fumarate from succinate (eukaryal route)
Step 1 of 1: succinate dehydrogenase (EC 1.3.5.1). Genes: N332_11943 (A0A091RAT8)
  a quinone + succinate = fumarate + a quinol [RHEA:40523]
  (S)-malate + a quinone = enol-oxaloacetate + a quinol [RHEA:79831]
  (R)-malate + a quinone = enol-oxaloacetate + a quinol [RHEA:79827]
  a ubiquinone + succinate = a ubiquinol + fumarate [RHEA:13713]

Sub-pathway: (S)-malate from fumarate
Step 1 of 1: fumarate hydratase (EC 4.2.1.2). Genes: N332_12002 (A0A091R6U2)
  (S)-malate = fumarate + H2O [RHEA:12460]

Pathway: tricarboxylic acid cycle (carbohydrate metabolism) in Mesitornis unicolor.
